Riboflavin biosynthesis in Trema orientale

Class: Cofactor biosynthesis. Proteins placed by automatic annotation (unreviewed entries).

Sub-pathway: 5-amino-6-(D-ribitylamino)uracil from GTP
Step 1 of 4: GTP cyclohydrolase II (EC 3.5.4.25). Genes: TorRG33x02_308120 (A0A2P5BUT9), TorRG33x02_168180 (A0A2P5EP65)
  GTP + 4 H2O = 2,5-diamino-6-hydroxy-4-(5-phosphoribosylamino)-pyrimidine + formate + 2 phosphate + 3 H(+) [RHEA:23704]
Step 3 of 4: 5-amino-6-(5-phosphoribosylamino)uracil reductase (EC 1.1.1.193). Genes: TorRG33x02_300350 (A0A2P5C2D3)
  5-amino-6-(5-phospho-D-ribitylamino)uracil + NADP(+) = 5-amino-6-(5-phospho-D-ribosylamino)uracil + NADPH + H(+) [RHEA:17845]
  5-amino-6-(5-phospho-D-ribosylamino)uracil + H2O = 5,6-diaminouracil + D-ribose 5-phosphate [RHEA:55020]
  2,5-diamino-6-hydroxy-4-(5-phosphoribosylamino)-pyrimidine + H2O = 2,5,6-triamino-4-hydroxypyrimidine + D-ribose 5-phosphate [RHEA:23436]

Sub-pathway: riboflavin from 2-hydroxy-3-oxobutyl phosphate and 5-amino-6-(D-ribitylamino)uracil
Step 1 of 2: 6,7-dimethyl-8-ribityllumazine synthase (EC 2.5.1.78). Genes: TorRG33x02_040170 (A0A2P5FR58)
  (2S)-2-hydroxy-3-oxobutyl phosphate + 5-amino-6-(D-ribitylamino)uracil = 6,7-dimethyl-8-(1-D-ribityl)lumazine + phosphate + 2 H2O + H(+) [RHEA:26152]

Not placed at a step:
Other members. Genes: TorRG33x02_167170 (A0A2P5EPU7)
